A KEGG organism pathway
Organism: Staphylococcus felis (Prokaryotes > Bacteria > Bacilli > Staphylococcus)
Genes are placed on KEGG's reference pathway by orthology. The organism may not use every step.

## Reactions
Succinate semialdehyde => Succinate. Succinate semialdehyde + NAD+ + H2O <=> Succinate + NADH + H+ (R00713, EC 1.2.1.16). Catalysed by succinate-semialdehyde dehydrogenase / glutarate-semialdehyde dehydrogenase: C7J90_04405.
Succinate semialdehyde => Succinate. Succinate semialdehyde + NADP+ + H2O <=> Succinate + NADPH + H+ (R00714, EC 1.2.1.16, 1.2.1.79). Catalysed by succinate-semialdehyde dehydrogenase / glutarate-semialdehyde dehydrogenase: C7J90_04405.
L-Glutamate <=> Ammonia + 2-Oxoglutarate. L-Glutamate + NAD+ + H2O <=> 2-Oxoglutarate + Ammonia + NADH + H+ (R00243, EC 1.4.1.2). Catalysed by glutamate dehydrogenase: C7J90_06555.
L-Glutamate <=> Ammonia + 2-Oxoglutarate. L-Glutamate + NADP+ + H2O <=> 2-Oxoglutarate + Ammonia + NADPH + H+ (R00248, EC 1.4.1.13). Catalysed by glutamate synthase (NADPH) large chain: C7J90_02420; glutamate synthase (NADPH) small chain: C7J90_02415.
L-Glutamine + 2-Oxoglutarate => L-Glutamate. 2 L-Glutamate + NADP+ <=> L-Glutamine + 2-Oxoglutarate + NADPH + H+ (R00114, EC 1.4.1.13). Catalysed by glutamate synthase (NADPH) large chain: C7J90_02420; glutamate synthase (NADPH) small chain: C7J90_02415.
L-Glutamate => L-Glutamine. ATP + L-Glutamate + Ammonia <=> ADP + Orthophosphate + L-Glutamine (R00253, EC 6.3.1.2). Catalysed by glutamine synthetase: glnA (C7J90_08355).
L-Glutamine => Ammonia + L-Glutamate. L-Glutamine + H2O <=> L-Glutamate + Ammonia (R00256, EC 3.5.1.2, 6.3.5.5). Catalysed by carbamoyl-phosphate synthase large subunit: C7J90_07775; carbamoyl-phosphate synthase small subunit: C7J90_07770; phosphoribosylformylglycinamidine synthase subunit PurQ / glutaminase: C7J90_07145.
L-Glutamine => Carbamoyl phosphate. 2 ATP + L-Glutamine + HCO3- + H2O <=> 2 ADP + Orthophosphate + L-Glutamate + Carbamoyl phosphate (R00575, EC 6.3.5.5). Catalysed by carbamoyl-phosphate synthase large subunit: C7J90_07775; carbamoyl-phosphate synthase small subunit: C7J90_07770.
2-Oxoglutaramate => 2-Oxoglutarate. 2-Oxoglutaramate + H2O <=> 2-Oxoglutarate + Ammonia (R00269, EC 3.5.1.3). Catalysed by omega-amidase: C7J90_11705.
L-Glutamine => D-Glucosamine 6-phosphate. L-Glutamine + D-Fructose 6-phosphate <=> L-Glutamate + D-Glucosamine 6-phosphate (R00768, EC 2.6.1.16). Catalysed by glutamine---fructose-6-phosphate transaminase (isomerizing): glmS (C7J90_00420).
L-Glutamine => 5-Phosphoribosylamine. 5-Phosphoribosylamine + Diphosphate + L-Glutamate <=> L-Glutamine + 5-Phospho-alpha-D-ribose 1-diphosphate + H2O (R01072, EC 2.4.2.14). Catalysed by amidophosphoribosyltransferase: C7J90_07155.
(S)-1-Pyrroline-5-carboxylate <=> L-Glutamate. (S)-1-Pyrroline-5-carboxylate + NAD+ + 2 H2O <=> L-Glutamate + NADH + H+ (R00707, EC 1.2.1.88). Catalysed by 1-pyrroline-5-carboxylate dehydrogenase: pruA (C7J90_06545).
(S)-1-Pyrroline-5-carboxylate <=> L-Glutamate. (S)-1-Pyrroline-5-carboxylate + NADP+ + 2 H2O <=> L-Glutamate + NADPH + H+ (R00708, EC 1.2.1.88). Catalysed by 1-pyrroline-5-carboxylate dehydrogenase: pruA.
Pyruvate => L-Alanine. L-Alanine + NAD+ + H2O <=> Pyruvate + Ammonia + NADH + H+ (R00396, EC 1.4.1.1). Catalysed by alanine dehydrogenase: ald (C7J90_10080).
2-Oxosuccinamate => Oxaloacetate. 2-Oxosuccinamate + H2O <=> Oxaloacetate + Ammonia (R00348, EC 3.5.1.3). Catalysed by omega-amidase: C7J90_11705.
L-Aspartate => Oxaloacetate. L-Aspartate + H2O + Oxygen <=> Oxaloacetate + Ammonia + Hydrogen peroxide (R00357, EC 1.4.3.16). Catalysed by L-aspartate oxidase: C7J90_03100.
L-Asparagine => L-Aspartate. L-Asparagine + H2O <=> L-Aspartate + Ammonia (R00485, EC 3.5.1.1). Catalysed by L-asparaginase: C7J90_08995.
L-Aspartate => N6-(1,2-Dicarboxyethyl)-AMP. GTP + IMP + L-Aspartate <=> GDP + Orthophosphate + N6-(1,2-Dicarboxyethyl)-AMP (R01135, EC 6.3.4.4). Catalysed by adenylosuccinate synthase: C7J90_03065.
N6-(1,2-Dicarboxyethyl)-AMP => Fumarate. N6-(1,2-Dicarboxyethyl)-AMP <=> Fumarate + AMP (R01083, EC 4.3.2.2). Catalysed by adenylosuccinate lyase: C7J90_11485.
L-Aspartate => N-Carbamoyl-L-aspartate. Carbamoyl phosphate + L-Aspartate <=> Orthophosphate + N-Carbamoyl-L-aspartate (R01397, EC 2.1.3.2). Catalysed by aspartate carbamoyltransferase catalytic subunit: C7J90_07760.
L-Aspartate => N-(L-Arginino)succinate. ATP + L-Citrulline + L-Aspartate <=> AMP + Diphosphate + N-(L-Arginino)succinate (R01954, EC 6.3.4.5). Catalysed by argininosuccinate synthase: C7J90_06565.
N-(L-Arginino)succinate => Fumarate. N-(L-Arginino)succinate <=> Fumarate + L-Arginine (R01086, EC 4.3.2.1). Catalysed by argininosuccinate lyase: argH (C7J90_06560).

## Compounds on the reference map, across all species
Ammonia; Pyruvate; L-Glutamate; 2-Oxoglutarate; Oxaloacetate; L-Alanine; Succinate; L-Aspartate; L-Glutamine; Fumarate; L-Asparagine; Citrate; Carbamoyl phosphate; Succinate semialdehyde; 4-Aminobutanoate; D-Glucosamine 6-phosphate; D-Aspartate; N-Carbamoyl-L-aspartate; 2-Oxoglutaramate; N-Acetyl-L-aspartate; 2-Oxosuccinamate; 5-Phosphoribosylamine; N-(L-Arginino)succinate; N6-(1,2-Dicarboxyethyl)-AMP; (S)-1-Pyrroline-5-carboxylate; N-Acetylaspartylglutamate; beta-Citryl-L-glutamate; N-Acetylaspartylglutamylglutamate

Name of this pathway: Alanine, aspartate and glutamate metabolism - Staphylococcus felis
KEGG pathway sfq00250
Class: Metabolism > Amino acid metabolism

## Related pathways
Glycolysis / Gluconeogenesis; Citrate cycle (TCA cycle); Arginine biosynthesis; Purine metabolism; Pyrimidine metabolism; Glycine, serine and threonine metabolism; Monobactam biosynthesis; Lysine biosynthesis; Arginine and proline metabolism; Histidine metabolism; beta-Alanine metabolism; Cyanoamino acid metabolism; D-Amino acid metabolism; Glutathione metabolism; Amino sugar and nucleotide sugar metabolism; Pyruvate metabolism; Glyoxylate and dicarboxylate metabolism; Butanoate metabolism; C5-Branched dibasic acid metabolism; Nicotinate and nicotinamide metabolism; Pantothenate and CoA biosynthesis; Porphyrin metabolism; Nitrogen metabolism
